Organism: Cenchrus purpureus
Source: MapMan bin assignment (PLAZA 5.0)

Kinase (4):
GWHGAORA058306, GWHGAORA015281, GWHGAORA028928, GWHGAORA028910

MapMan bin: Carbohydrate metabolism > nucleotide sugar biosynthesis > UDP-L-arabinose biosynthesis > salvage biosynthesis
Identifier: 3.13.7.2
Parent bin: Carbohydrate metabolism > nucleotide sugar biosynthesis > UDP-L-arabinose biosynthesis
Child terms with annotated genes: Carbohydrate metabolism > nucleotide sugar biosynthesis > UDP-L-arabinose biosynthesis > salvage biosynthesis > L-arabinose kinase (4)
